# Rhizobium etli CFN 42

Carbohydrate-active enzymes of this genome, by CAZy family (locus or protein name [GenBank protein]).
Taxonomy ID: 347834
Lineage: cellular organisms; Bacteria; Pseudomonadati; Pseudomonadota; Alphaproteobacteria; Hyphomicrobiales; Rhizobiaceae; Rhizobium/Agrobacterium group; Rhizobium; Rhizobium etli
Glycoside Hydrolases (GH) in 76 proteins; GlycosylTransferases (GT) in 75 proteins; Polysaccharide Lyases (PL) in 3 proteins; Carbohydrate Esterases (CE) in 6 proteins; Carbohydrate-Binding Modules (CBM) in 7 proteins

GH1 (1): RHE_CH03640 [ABC92395.1]
GH2 (4): RHE_CH00480 [ABC89301.1]; RHE_CH02457 [ABC91234.1]; RHE_CH03705 [ABC92460.1]; RHE_CH04047 [ABC92791.1]
GH3 (4): BglS [AAM55007.1]; RHE_CH01820 [ABC90613.1]; RHE_PE00333 [ABC93768.1]; RHE_PF00473 [ABC94363.1]
GH4 (2): RHE_PE00089 (AgaL1) [ABC93528.1]; RHE_PE00094 [ABC93533.1]
GH5 (1): RHE_CH00228 [ABC89052.1]
GH8 (1): RHE_CH01544 (CelC) [ABC90347.1]
GH10 (1): RHE_CH03212 [ABC91976.1]
GH13 (6): RHE_CH00699 [ABC89515.1]; RHE_CH02260 [ABC91040.1]; RHE_CH03095 [ABC91861.1]; RHE_CH03282 [ABC92046.1]; RHE_PE00008 [ABC93447.1]; RHE_PF00276 [ABC94166.1]
GH15 (1): RHE_PF00442 [ABC94332.1]
GH16 (1): RHE_CH03380 [ABC92143.1]
GH19 (1): RHE_CH01282 [ABC90087.1]
GH20 (2): RHE_CH03686 [ABC92441.1]; RHE_PE00391 [ABC93826.1]
GH23 (4): RHE_CH01380 [ABC90183.1]; RHE_CH01792 [ABC90587.1]; RHE_CH02859 [ABC91627.1]; RHE_CH02864 [ABC91632.1]
GH24 (1): RHE_CH01113 [ABC89920.1]
GH25 (3): RHE_CH01426 [ABC90229.1]; RHE_CH02244 [ABC91024.1]; RHE_CH02868 [ABC91636.1]
GH26 (1): RHE_CH00072 [ABC88898.1]
GH28 (1): RHE_PF00294 [ABC94184.1]
GH29 (1): RHE_PF00304 [ABC94194.1]
GH32 (2): RHE_PE00354 [ABC93789.1]; RHE_PF00050 [ABC93944.1]
GH33 (1): RHE_PB00030 [ABC93074.1]
GH38 (1): RHE_PF00487 [ABC94377.1]
GH42 (1): RHE_CH02656 (probable fragment) [ABC91427.1]
GH43+CBM91 (1): RHE_CH02453 [ABC91230.1]
GH51 (1): RHE_PE00195 [ABC93630.1]
GH77 (1): RHE_PF00262 [ABC94152.1]
GH78 (1): RHE_PC00040 [ABC93247.1]
GH88 (1): RHE_PF00318 [ABC94208.1]
GH91 (1): RHE_PE00355 [ABC93790.1]
GH94 (1): RHE_PE00396 [ABC93831.1]
GH102 (1): RHE_CH00009 (possible fragment) [ABC88843.1]
GH103 (4): RHE_CH00122 [ABC88947.1]; RHE_CH02869 [ABC91637.1]; RHE_CH03562 [ABC92318.1]; RHE_CH04101 [ABC92844.1]
GH105 (1): RHE_PF00295 [ABC94185.1]
GH127 (1): RHE_CH03841 [ABC92588.1]
GH141 (1): RHE_CH01356 [ABC90159.1]
GH144 (1): RHE_CH04059 [ABC92803.1]
GH154 (2): RHE_CH00075 [ABC88901.1]; RHE_PF00322 [ABC94212.1]
GH176 (1): RHE_CH01242 [ABC90047.1]
GHnc (6): RHE_CH00551 [ABC89369.1]; RHE_CH00677 [ABC89493.1]; RHE_PA00043 [ABC92912.1]; RHE_CH02605 (Plya1) [ABC91377.1]; RHE_CH03230 (Plya3) [ABC91994.1]; RHE_CH02606 (Plya2) [ABC91378.1]
GHnc+GH13 (1): RHE_PF00277 [ABC94167.1]
GT1 (4): RHE_CH03225 (fragment) [ABC91989.1]; RHE_PE00036 [ABC93475.1]; RHE_PE00038 [ABC93477.1]; RHE_CH03226 (PssE) (fragment) [ABC91990.1]
GT2 (22): NodC [AAM54775.1]; RHE_CH00070 [ABC88896.1]; RHE_CH00274 [ABC89097.1]; RHE_CH00755 [ABC89569.1]; RHE_CH00761 [ABC89575.1]; RHE_CH00764 [ABC89578.1]; RHE_CH00766 [ABC89580.1]; RHE_CH01319 [ABC90124.1]; RHE_CH01354 [ABC90157.1]; RHE_CH01520 [ABC90323.1]; RHE_CH01521 [ABC90324.1]; RHE_CH01542 [ABC90345.1]; RHE_CH02756 [ABC91526.1]; RHE_CH03196 [ABC91961.1]; RHE_CH03198 [ABC91963.1]; RHE_CH03200 [ABC91965.1]; RHE_CH03219 [ABC91983.1]; RHE_CH03220 [ABC91984.1]; RHE_CH03221 [ABC91985.1]; RHE_CH03222 [ABC91986.1]; RHE_CH03223 [ABC91987.1]; RHE_PE00363 [ABC93798.1]
GT2+CEnc (1): RHE_CH03197 [ABC91962.1]
GT4 (17): RHE_CH00748 [ABC89562.1]; RHE_CH00756 [ABC89570.1]; RHE_CH00757 [ABC89571.1]; RHE_CH01241 [ABC90046.1]; RHE_CH01352 [ABC90155.1]; RHE_CH01353 [ABC90156.1]; RHE_CH01560 [ABC90362.1]; RHE_CH02970 [ABC91737.1]; RHE_CH03105 [ABC91871.1]; RHE_CH03213 [ABC91977.1]; RHE_CH03382 [ABC92145.1]; RHE_CH03383 [ABC92146.1]; RHE_CH04048 [ABC92792.1]; RHE_CH04050 [ABC92794.1]; RHE_PB00054 (fragment) [ABC93098.1]; RHE_PE00037 (probable fragment) [ABC93476.1]; RHE_PE00050 (probable fragment) [ABC93489.1]
GT5 (1): RHE_CH03596 (probable fragment) [ABC92351.1]
GT8 (3): RHE_CH02996 [ABC91763.1]; RHE_CH03391 [ABC92154.1]; RHE_CH03469 [ABC92225.1]
GT19 (1): RHE_CH01925 [ABC90711.1]
GT20 (2): RHE_CH00476 (OtsA) [ABC89297.1]; RHE_PA00087 [ABC92951.1]
GT23 (1): NodZ [AAM54771.1]
GT25 (1): RHE_CH01041 [ABC89850.1]
GT26 (2): RHE_CH00692 [ABC89508.1]; RHE_CH01358 [ABC90161.1]
GT28 (1): RHE_CH02847 [ABC91615.1]
GT30 (1): RHE_CH00844 [ABC89655.1]
GT35 (1): RHE_CH03593 [ABC92348.1]
GT41 (1): RHE_CH00668 [ABC89484.1]
GT51 (6): RHE_CH00146 [ABC88971.1]; RHE_CH01126 [ABC89933.1]; RHE_CH01261 [ABC90066.1]; RHE_CH01647 [ABC90446.1]; RHE_CH04012 [ABC92756.1]; RHE_PE00009 [ABC93448.1]
GT83 (3): RHE_CH01318 [ABC90123.1]; RHE_CH01320 [ABC90125.1]; RHE_CH01317 [ABC90122.1]
GT84+GH189+GH94 (1): RHE_CH03997 (NdvB) [ABC92741.1]
GT119 (1): RHE_CH02848 (FtsW) [ABC91616.1]
GT121 (2): RHE_PB00003 [ABC93047.1]; RHE_CH00790 [ABC89601.1]
GTnc (3): RHE_CH02995 [ABC91762.1]; RHE_CH03387 [ABC92150.1]; RHE_CH03392 [ABC92155.1]
PL3 (1): HrpW [AAM54988.2]
PL33 (1): RHE_PF00315 [ABC94205.1]
PLnc (1): RHE_CH01892 [ABC90678.1]
CE4 (3): nodB [AAM54774.1]; RHE_CH01467 [ABC90270.1]; RHE_CH03142 [ABC91908.1]
CE9 (1): RHE_CH04037 [ABC92781.1]
CE11 (1): RHE_CH02839 [ABC91607.1]
CBM48+GH13 (6): RHE_CH03279 [ABC92043.1]; RHE_CH03594 [ABC92349.1]; RHE_CH03598 [ABC92353.1]; RHE_PE00208 [ABC93643.1]; RHE_PF00263 [ABC94153.1]; RHE_PF00275 [ABC94165.1]